Organism: Nelumbo nucifera
Source: SacredlotusCyc enzyme list, placed on PMN pathways by enzyme name (computationally predicted pathway/genome database)

Steps:
1. (2E,6E)-farnesyl diphosphate + 5 3-methylbut-3-en-1-yl diphosphate => all-trans-octaprenyl diphosphate + 5 diphosphate (EC 2.5.1.90)
   enzyme: all-trans-octaprenyl-diphosphate synthase, encoded by LOC104610500, LOC104585964

Genes (2): LOC104610500, LOC104585964

The pathway described above is: octaprenyl diphosphate biosynthesis

Identifier: PWY-5783
Pathway class: All-trans Polyprenyl Diphosphate Biosynthesis
Linked pathways: all-trans-octaprenyl diphosphate -> demethylmenaquinol-8 biosynthesis I; (2E,6E)-farnesyl diphosphate -> trans, trans-farnesyl diphosphate biosynthesis; all-trans-octaprenyl diphosphate -> demethylmenaquinol-8 biosynthesis I -> ubiquinol-8 biosynthesis (early decarboxylation)
Evidence in the reference record: experimental

Summary (from the reference record of this pathway):
In this pathway multiple units of isopentenyl diphosphate (IPP) undergo a series of polymerizations to form a polyisoprenoid chain.

The sequential addition of isoprenyl units to (2E,6E)-farnesyl diphosphate is performed by polyprenyl diphosphate synthase enzymes such as the Escherichia coli enzyme octaprenyl diphosphate synthase.

Additional isoprenoid units are added to a maximal length that is determined by the specific enzyme. Most organisms generate polyprenyl chains of predominantly one length. Once completed, the polyprenyl chain is incorporated into other molecules, such as quinones. The enzyme that attaches the polyprenyl chain to the quinone precursor molecule does not have a preference towards a particular length. Thus, the length of the polyprenyl chain in the mature quinone molecule is determined by the predominant polyprenyl diphosphate synthase enzyme of the organism.

In most organisms there is one type of a predominant quinone, with a specific polyprenyl chain length. However, most organisms also have minor amounts of quinones with a different polyprenyl chain length. Quinones containing chains of 8 prenyl units are found in all kingdoms of life. They are particularly common among the Archaea (in the form of menaquinone-8) and the Enterobacteriaceae. For a review detailing the distribution of polyprenyl chain length in different bacteria, see [PMID 7022156].

In Escherichia coli K-12 the initial addition of two isoprenyl units to form (2E,6E)-farnesyl diphosphate is catalyzed by geranyl diphosphate synthase / farnesyl diphosphate synthase, encoded by ispA. Additional isoprenoid units are added sequentially to a maximal length of 8 units by octaprenyl diphosphate synthase, encoded by ispB.
